A KEGG organism pathway
Organism: Usitatibacter rugosus (Prokaryotes > Bacteria > Betaproteobacteria > Usitatibacter)
Derived from the reference map by orthology, which does not show that the pathway is active here.

[Interactions and regulation (reference wiring, genes placed by orthology)]
cobO activates Cob(II)alamin by binding.

[Genes]
cobO (DSM104443_02837): Cobalamin adenosyltransferase [K00798; EC 2.5.1.17]
metH (DSM104443_03840): Methionine synthase [K00548; EC 2.1.1.13]

This pathway is Cobalamin transport and metabolism - Usitatibacter rugosus.
KEGG pathway uru04980
Class: Organismal Systems > Digestive system
